Organism: Polynucleobacter duraquae. Proteins placed by automatic annotation (unreviewed entries).

Sub-pathway: pyridoxine 5'-phosphate from D-erythrose 4-phosphate
Step 3 of 5: phosphoserine transaminase (EC 2.6.1.52). Genes: serC (CL55_00015850, A0A0E3V1Z8)
  4-(phosphooxy)-L-threonine + 2-oxoglutarate = (R)-3-hydroxy-2-oxo-4-phosphooxybutanoate + L-glutamate [RHEA:16573]
  O-phospho-L-serine + 2-oxoglutarate = 3-phosphooxypyruvate + L-glutamate [RHEA:14329]
Step 4 of 5: 4-hydroxythreonine-4-phosphate dehydrogenase (EC 1.1.1.262). Genes: pdxA (CL55_00018530, A0A0E3ZN73)
  4-(phosphooxy)-L-threonine + NAD(+) = 3-amino-2-oxopropyl phosphate + CO2 + NADH [RHEA:32275]
Step 5 of 5: pyridoxine 5'-phosphate synthase (EC 2.6.99.2). Genes: pdxJ (CL55_00015130, A0A0E3ZKN3)
  3-amino-2-oxopropyl phosphate + 1-deoxy-D-xylulose 5-phosphate = pyridoxine 5'-phosphate + phosphate + 2 H2O + H(+) [RHEA:15265]

Pathway: pyridoxine 5'-phosphate biosynthesis (cofactor biosynthesis) in Polynucleobacter duraquae.
